Tenacibaculum mesophilum M-16

Carbohydrate-active enzymes of this genome, by CAZy family (locus or protein name [GenBank protein]).
Taxonomy ID: 104268
Lineage: cellular organisms; Bacteria; Pseudomonadati; FCB group; Bacteroidota/Chlorobiota group; Bacteroidota; Flavobacteriia; Flavobacteriales; Flavobacteriaceae; Tenacibaculum
Glycoside Hydrolases (GH) in 8 proteins; GlycosylTransferases (GT) in 22 proteins; Carbohydrate Esterases (CE) in 2 proteins; Carbohydrate-Binding Modules (CBM) in 4 proteins

GH3 (1): ACGLIE_05245 [XIG47911.1]
GH5 (1): ACGLIE_02440 [XIG47381.1]
GH20 (1): ACGLIE_06335 [XIG48107.1]
GH23 (1): ACGLIE_06075 [XIG48066.1]
GH23+CBM50+CBM50 (1): ACGLIE_09695 [XIG46050.1]
GH73+CBM50 (1): ACGLIE_13155 [XIG46711.1]
GH113 (1): ACGLIE_11060 [XIG46315.1]
GH171 (1): ACGLIE_04455 [XIG47756.1]
GT1 (1): ACGLIE_01265 [XIG47158.1]
GT2 (7): ACGLIE_00940 [XIG47099.1]; ACGLIE_11030 [XIG46309.1]; ACGLIE_11035 [XIG46310.1]; ACGLIE_02455 [XIG47384.1]; ACGLIE_03005 [XIG47484.1]; ACGLIE_01430 [XIG48264.1]; ACGLIE_11115 [XIG46326.1]
GT4 (2): ACGLIE_03720 (BshA) [XIG47615.1]; ACGLIE_05185 [XIG47899.1]
GT5 (1): ACGLIE_09285 [XIG45976.1]
GT19 (1): ACGLIE_07490 (LpxB) [XIG45630.1]
GT28 (1): ACGLIE_08005 (MurG) [XIG45729.1]
GT30 (1): ACGLIE_11805 [XIG46456.1]
GT51 (3): ACGLIE_02530 (PbpC) [XIG47398.1]; ACGLIE_09715 [XIG46053.1]; ACGLIE_09260 [XIG45971.1]
GT119 (2): ACGLIE_07800 (RodA) [XIG45692.1]; ACGLIE_08010 [XIG45730.1]
GTnc (3): ACGLIE_02435 [XIG47380.1]; ACGLIE_05180 [XIG47898.1]; ACGLIE_13270 [XIG46732.1]
CE11 (1): ACGLIE_03120 [XIG47503.1]
CE14 (1): ACGLIE_01000 (Bshb1) [XIG47111.1]
CBM50 (1): ACGLIE_11665 (LysM) [XIG46430.1]
CBM50+CBM50+CBM50 (1): ACGLIE_07240 [XIG45597.1]